# Protein translocation > peroxisome > importomer translocation system > receptor export system > PEX1-PEX6 membrane anchor component PEX26

Organism: Selaginella moellendorffii
Source: MapMan bin assignment (PLAZA 5.0)

Genes assigned to this bin (1):
- SMO367G0141

Identifier: 23.4.1.5.2
Parent bin: Protein translocation > peroxisome > importomer translocation system > receptor export system
